Disease: Diamond-Blackfan anemia 10
Species: Mus musculus
Database: Rat Genome Database disease ontology annotations
Description: A Diamond-Blackfan anemia that has material basis in heterozygous mutation in the RPS26 gene on chromosome 12q13.2.
Identifier: DOID:0111888
Synonyms: DBA10; RPS26-RELATED CONDITION; RPS26-related Diamond-Blackfan anemia
Parent terms: is a autosomal dominant disease; is a Diamond-Blackfan anemia
Evidence codes: ISO sequence orthology

Genes annotated directly (1):
- Rps26 (ribosomal protein S26): ISO from CTD; ISO from OMIM; ISO from ClinVar PMID:16199547
